# Protein translocation > endoplasmic reticulum > co-translational insertion system > SRP (signal recognition particle) complex > component SRP9

Organism: Glycine max
Source: MapMan bin assignment (MapMan store resource 533)

Genes assigned to this bin (5):
glyma.02g141100 glyma.02g141200 LOC100500606 LOC100788603 LOC100811012

Identifier: 23.3.1.1.3
Parent bin: Protein translocation > endoplasmic reticulum > co-translational insertion system > SRP (signal recognition particle) complex
